# Cell cycle organisation > mitosis and meiosis > sister chromatid separation > cohesin loading > SCC2-SCC4 adherin complex > adherin (SCC2)

Organism: Allium sativum
Source: MapMan bin assignment (PLAZA 5.0)

Genes assigned to this bin (1):
- Asa4G04958

Identifier: 13.3.4.2.1.1
Parent bin: Cell cycle organisation > mitosis and meiosis > sister chromatid separation > cohesin loading > SCC2-SCC4 adherin complex
